Lipid metabolism > phytosterol biosynthesis > phytosterol C4-demethylation complex
Malus domestica, MapMan bin assignment (PLAZA 5.0)

Identifier: 5.5.2
Parent bin: Lipid metabolism > phytosterol biosynthesis
Child terms with annotated genes: Lipid metabolism > phytosterol biosynthesis > phytosterol C4-demethylation complex > methylsterol monooxygenase component SMO1 (2); Lipid metabolism > phytosterol biosynthesis > phytosterol C4-demethylation complex > methylsterol monooxygenase component SMO2 (2); Lipid metabolism > phytosterol biosynthesis > phytosterol C4-demethylation complex > 3-beta hydroxysteroid dehydrogenase component CSD (2); Lipid metabolism > phytosterol biosynthesis > phytosterol C4-demethylation complex > sterone ketoreductase component SKR (3); Lipid metabolism > phytosterol biosynthesis > phytosterol C4-demethylation complex > scaffold protein component ERG28 (2)

Lipid metabolism > phytosterol biosynthesis > phytosterol C4-demethylation complex > methylsterol monooxygenase component SMO1 (2):
MD04G1078200 MD07G1008300

Lipid metabolism > phytosterol biosynthesis > phytosterol C4-demethylation complex > methylsterol monooxygenase component SMO2 (2):
MD03G1085200, MD11G1093000

Lipid metabolism > phytosterol biosynthesis > phytosterol C4-demethylation complex > 3-beta hydroxysteroid dehydrogenase component CSD (2):
MD04G1045100, MD08G1046500

Lipid metabolism > phytosterol biosynthesis > phytosterol C4-demethylation complex > sterone ketoreductase component SKR (3):
MD03G1214200, MD14G1002100, MD10G1132600

Lipid metabolism > phytosterol biosynthesis > phytosterol C4-demethylation complex > scaffold protein component ERG28 (2):
- MD05G1108500
- MD10G1112500
